Target: GOLGA7
Organism: Homo sapiens
Evidence: text mining, prediction, high-throughput screens or automatic expansion of pathway diagrams; not curated as such by hand
Identifier: Q7Z5G4
Protein name: Golgin subfamily A member 7

Text-mined or predicted regulation:
1. Transcription factors without a cited paper, each regulates transcription of GOLGA7: BACH1 [ReMap, DoRothEA confidence D]; CEBPA, E2F4, EGR1, ESR1, ETS1, FOS, FOXA1, GATA2, HNF4A, SPI1, STAT1, TFAP2C [PAZAR, DoRothEA confidence D]